Pathway: Phosphotransferase system (PTS) - Paenibacillus tianjinensis
KEGG pathway ptj02060
Organism: Paenibacillus tianjinensis (Prokaryotes > Bacteria > Bacilli > Paenibacillus)
The steps and any description are KEGG's general ones. This genome's genes are matched to them by orthology.
Class: Environmental Information Processing > Membrane transport

The phosphoenolpyruvate (PEP)-dependent phosphotransferase system (PTS) is a major mechanism used by bacteria for uptake of carbohydrates, particularly hexoses, hexitols, and disaccharides, where the source of energy is from PEP. The PTS consists of two general components, enzyme I (EI) and histidine phosphocarrier protein (HPr), and of membrane-bound sugar specific permeases (enzymes II). Each enzyme II (EII) complex consists of one or two hydrophobic integral membrane domains (domains C and D) and two hydrophilic domains (domains A and B). EII complexes may exist as distinct proteins or as a single multidomain protein. The PTS catalyzes the uptake of carbohydrates and their conversion into their respective phosphoesters during transport. There are four successive phosphoryl transfers in the PTS. Initial autophosphorylation of EI, using PEP as a substrate, is followed by transfer of the phosphoryl group from EI to HPr. EIIA catalyzes the self-phosphoryl transfer from HPr after which the phosphoryl group is transferred to histidine or cysteine residues of EIIB. The sugar is transported through the membrane-bound EIIC and is phosphorylated by the appropriate sugar-specific EIIB.

Interactions and regulation (reference wiring, genes placed by orthology)
  ptsP activates JRJ22_07615 [ptsH]/JRJ22_10870 [ptsH] by phosphorylation.
  JRJ22_07615 [ptsH]/JRJ22_10870 [ptsH] activates JRJ22_12150 [crr], JRJ22_12155 [nagE] and JRJ22_07610 [ptsG]/JRJ22_10785 [ptsG] by phosphorylation.
  JRJ22_12150 [crr] is linked to D-Glucose 6-phosphate (relation type not given).
  JRJ22_07610 [ptsG]/JRJ22_10785 [ptsG] is linked to D-Glucose 6-phosphate (relation type not given).
  JRJ22_12155 [nagE] is linked to N-Acetyl-D-glucosamine 6-phosphate (relation type not given).
  JRJ22_12150 [crr] is linked to Maltose 6'-phosphate/D-Glucose 6-phosphate (relation type not given).
  JRJ22_12150 [crr] is linked to Arbutin 6-phosphate/Salicin 6-phosphate/6-Phospho-beta-D-glucosyl-(1,4)-D-glucose (relation type not given).
  JRJ22_12150 [crr] is linked to N-Acetylmuramic acid 6-phosphate (relation type not given).
  JRJ22_12150 [crr] is linked to alpha,alpha'-Trehalose 6-phosphate (relation type not given).
  JRJ22_07615 [ptsH]/JRJ22_10870 [ptsH] activates JRJ22_20785 [fruA] by phosphorylation.
  D-Glucose is linked to JRJ22_12150 [crr] (relation type not given).
  pfkB is linked to beta-D-Fructose 1,6-bisphosphate (relation type not given).
  N-Acetyl-D-glucosamine is linked to JRJ22_12155 [nagE] (relation type not given).
  Maltose/D-Glucose is linked to JRJ22_12150 [crr] (relation type not given).
  D-Glucose/D-Glucoside is linked to JRJ22_07610 [ptsG]/JRJ22_10785 [ptsG] (relation type not given).
  Arbutin/Salicin/Cellobiose is linked to JRJ22_12150 [crr] (relation type not given).
  alpha,alpha-Trehalose is linked to JRJ22_12150 [crr] (relation type not given).
  N-Acetylmuramate is linked to JRJ22_12150 [crr] (relation type not given).

Genes
  ptsP (JRJ22_07620): phosphoenolpyruvate--protein phosphotransferase [K08483; EC 2.7.3.9]
  ptsP (JRJ22_10790): phosphoenolpyruvate--protein phosphotransferase [K08483; EC 2.7.3.9]
  JRJ22_07615: HPr family phosphocarrier protein [K02784]
  JRJ22_10870: HPr family phosphocarrier protein [K02784]
  JRJ22_07610: PTS transporter subunit IIABC [K20118; EC 2.7.1.199]
  JRJ22_10785: PTS transporter subunit EIIC [K20118; EC 2.7.1.199]
  JRJ22_12150: PTS glucose transporter subunit IIA [K02777; EC 2.7.1.-]
  JRJ22_12155: PTS transporter subunit EIIC [K02804; EC 2.7.1.193]
  JRJ22_20785: PTS sugar transporter subunit IIA [K02770; EC 2.7.1.202]
  pfkB (JRJ22_20790): 1-phosphofructokinase [K00882; EC 2.7.1.56]
